EMBL GEMs Acetobacterium woodii DSM 1030: Vitamins and Cofactor Biosynthesis
Organism: Acetobacterium woodii DSM 1030
6 reactions and 4 genes.
The model file names no subsystems; reactions are grouped by the subsystem or pathway that their identifiers have in BiGG, VMH, KEGG or MetaCyc, so a group may be only a fragment of its pathway.

reaction | equation | compartment | EC | gene rule | PMID
Acyl Carrier Protein Synthase | Coenzyme A + H2O -> 2 H+ + Pantetheine 4'-phosphate + Adenosine 3',5'-bisphosphate | cytosol | 3.6.1.- | WP_014357238.1 | -
Hydroxymethylpyrimidine kinase (CTP) | 4-Amino-5-hydroxymethyl-2-methylpyrimidine + CTP -> 4-Amino-2-methyl-5-phosphomethylpyrimidine + CDP + H+ | cytosol | - | WP_014354917.1 | -
Hydroxymethylpyrimidine kinase (UTP) | 4-Amino-5-hydroxymethyl-2-methylpyrimidine + UTP -> 4-Amino-2-methyl-5-phosphomethylpyrimidine + H+ + UDP | cytosol | - | WP_014354917.1 | -
Hydroxymethylpyrimidine kinase (GTP) | 4-Amino-5-hydroxymethyl-2-methylpyrimidine + GTP -> 4-Amino-2-methyl-5-phosphomethylpyrimidine + GDP + H+ | cytosol | - | WP_014354917.1 | -
2C-methyl-D-erythritol 2,4 cyclodiphosphate dehydratase | 2-C-methyl-D-erythritol 2,4-cyclodiphosphate + H+ + Ferredoxin (reduced form 4:2) -> 1-hydroxy-2-methyl-2-(E)-butenyl 4-diphosphate + H2O + Ferredoxin (oxidized form 4:2) | cytosol | - | WP_014356903.1 | -
Phosphopantothenate-cysteine ligase | D-4'-Phosphopantothenate + CTP + L-Cysteine -> N-((R)-4-Phosphopantothenoyl)-L-cysteine + CDP + H+ + Phosphate | cytosol | 6.3.2.5 | WP_014355773.1 | -